AGORA2 Clostridium bolteae WAL 14578: Nucleotide salvage pathway
Organism: Clostridium bolteae WAL 14578
4 reactions and 3 genes.

1. Adenine Phosphoribosyltransferase, EC 2.4.2.7, 2.4.2.8
   Adenine + 5-Phospho-alpha-D-ribose 1-diphosphate → AMP + Diphosphate  (cytosol)
   Genes: HMPREF9472_RS13975
   Rhea 16612; KEGG R00190; MetaNetX MNXR95482

2. Guanine Phosphoribosyltransferase, EC 2.4.2.22, 2.4.2.7, 2.4.2.8
   Guanine + 5-Phospho-alpha-D-ribose 1-diphosphate → GMP + Diphosphate  (cytosol)
   Genes: HMPREF9472_RS22055
   Rhea 25427; KEGG R01229; MetaNetX MNXR100409

3. Hypoxanthine Phosphoribosyltransferase (Hypoxanthine), EC 2.4.2.8
   Hypoxanthine + 5-Phospho-alpha-D-ribose 1-diphosphate → IMP + Diphosphate  (cytosol)
   Genes: HMPREF9472_RS22055
   Rhea 17976; KEGG R01132; MetaNetX MNXR100752

4. uracil phosphoribosyltransferase, EC 2.4.2.9
   5-Phospho-alpha-D-ribose 1-diphosphate + uracil → Diphosphate + UMP  (cytosol)
   Genes: HMPREF9472_RS03220
   KEGG R00966; MetaNetX MNXR105142

Genes: HMPREF9472_RS13975, HMPREF9472_RS22055, HMPREF9472_RS03220